Organism: Fusarium poae. Proteins placed by automatic annotation (unreviewed entries).

Sub-pathway: S-methyl-5-thio-alpha-D-ribose 1-phosphate from S-methyl-5'-thioadenosine (phosphorylase route)
Step 1 of 1: S-methyl-5'-thioadenosine phosphorylase (EC 2.4.2.28). Genes: FPOA_04118 (A0A1B8ASP4)
  S-methyl-5'-thioadenosine + phosphate = 5-(methylsulfanyl)-alpha-D-ribose 1-phosphate + adenine [RHEA:11852]

Sub-pathway: L-methionine from S-methyl-5-thio-alpha-D-ribose 1-phosphate
Step 1 of 6: S-methyl-5-thioribose-1-phosphate isomerase (EC 5.3.1.23). Genes: MRI1 (FPOA_07147, A0A1B8AKJ6)
  5-(methylsulfanyl)-alpha-D-ribose 1-phosphate = 5-(methylsulfanyl)-D-ribulose 1-phosphate [RHEA:19989]
Step 2 of 6: methylthioribulose 1-phosphate dehydratase (EC 4.2.1.109). Genes: MDE1 (FPOA_00498, A0A1B8B1G4)
  5-(methylsulfanyl)-D-ribulose 1-phosphate = 5-methylsulfanyl-2,3-dioxopentyl phosphate + H2O [RHEA:15549]
Step 3 of 6: acireductone synthase (EC 3.1.3.77). Genes: UTR4 (FPOA_02481, A0A1B8B760)
  5-methylsulfanyl-2,3-dioxopentyl phosphate + H2O = 1,2-dihydroxy-5-(methylsulfanyl)pent-1-en-3-one + phosphate [RHEA:21700]
Step 5 of 6: acireductone dioxygenase (Fe(2+)-requiring) (EC 1.13.11.54); acireductone dioxygenase (Ni(2+)-requiring) (EC 1.13.11.53). Genes: ADI1 (FPOA_02594, A0A1B8B7G2)
  1,2-dihydroxy-5-(methylsulfanyl)pent-1-en-3-one + O2 = 4-methylsulfanyl-2-oxobutanoate + formate + 2 H(+) [RHEA:24504]
  1,2-dihydroxy-5-(methylsulfanyl)pent-1-en-3-one + O2 = 3-(methylsulfanyl)propanoate + CO + formate + 2 H(+) [RHEA:14161]

Pathway: L-methionine biosynthesis via salvage pathway (amino-acid biosynthesis) in Fusarium poae.
